Pfuscoglaucum (Penicillium-GEMs): chlorinated phenols degradation
Organism: Penicillium fuscoglaucum
4 reactions and 1 gene.
The model file names no subsystems; reactions are grouped by the subsystem or pathway that their identifiers have in BiGG, VMH, KEGG or MetaCyc, so a group may be only a fragment of its pathway.

- H+ + 4-chlorophenol + NADPH + oxygen → H2O + 4-chlorocatechol + NADP+ in the CCO-CYTOSOL. no name ENZRXN-16191, encoded by PfusFM041S059-1g08817.
- 3-chlorophenol + oxygen + NADPH + H+ → NADP+ + H2O + 4-chlorocatechol in the CCO-CYTOSOL. no name ENZRXN-16197, encoded by PfusFM041S059-1g08817.
- H+ + NADPH + 2-chlorophenol + oxygen → NADP+ + 3-chlorocatechol + H2O in the CCO-CYTOSOL. no name ENZRXN-16195, encoded by PfusFM041S059-1g08817.
- NADPH + H+ + 3-chlorophenol + oxygen → NADP+ + 3-chlorocatechol + H2O in the CCO-CYTOSOL. no name ENZRXN-16196, encoded by PfusFM041S059-1g08817.